# Pyrimidine metabolism - Thermohahella caldifontis
KEGG pathway tcd00240
Organism: Thermohahella caldifontis (Prokaryotes > Bacteria > other Gammaproteobacteria > Thermohahella)
Derived from the reference map by orthology, which does not show that the pathway is active here.
Only part of this genome's gene assignments is listed here.
Class: Metabolism > Nucleotide metabolism

Pyrimidine deoxyribonucleotide biosynthesis, UDP => dTTP (module M00938, complete in this genome)
Step 1: UDP => dUDP. Reaction R02018.
Step 2: dUDP <=> dUTP. ATP + dUDP <=> ADP + dUTP (R02331, EC 2.7.4.6). Catalysed by nucleoside-diphosphate kinase: ndk (AAIA72_05660).
Step 3: dUTP => dUMP. dUTP + H2O <=> dUMP + Diphosphate (R02100, EC 3.6.1.23). Catalysed by dUTP diphosphatase: dut (AAIA72_15235).
Step 4: dUMP => dTMP. Reaction R02101 or R06613.
Step 5: dTMP => dTDP. ATP + dTMP <=> ADP + dTDP (R02094, EC 2.7.4.9). Catalysed by dTMP kinase: tmk (AAIA72_05415).
Step 6: dTDP <=> dTTP. ATP + dTDP <=> ADP + dTTP (R02093, EC 2.7.4.6). Catalysed by nucleoside-diphosphate kinase: ndk.

Pyrimidine ribonucleotide biosynthesis, UMP => UDP/UTP,CDP/CTP (module M00052, partly present)
Step 1: UMP <=> UDP. ATP + UMP <=> ADP + UDP (R00158, EC 2.7.4.22). Catalysed by uridylate kinase: pyrH (AAIA72_05950).
Step 2: UDP <=> UTP. ATP + UDP <=> ADP + UTP (R00156, EC 2.7.4.6). Catalysed by nucleoside-diphosphate kinase: ndk.
Step 3: UTP => CTP. Reaction R00571 or R00573.
Step 4: CTP <=> CDP. ATP + CDP <=> ADP + CTP (R00570, EC 2.7.4.6). Catalysed by nucleoside-diphosphate kinase: ndk.

Further reactions
L-Glutamine => Carbamoyl phosphate. 2 ATP + L-Glutamine + HCO3- + H2O <=> 2 ADP + Orthophosphate + L-Glutamate + Carbamoyl phosphate (R00575, EC 6.3.5.5). Catalysed by carbamoyl-phosphate synthase large subunit: carB (AAIA72_15965); carbamoyl-phosphate synthase small subunit: carA (AAIA72_15960).
Orotate + 5-Phospho-alpha-D-ribose 1-diphosphate <=> Orotidine 5'-phosphate. Orotidine 5'-phosphate + Diphosphate <=> Orotate + 5-Phospho-alpha-D-ribose 1-diphosphate (R01870, EC 2.4.2.10). Catalysed by orotate phosphoribosyltransferase: pyrE (AAIA72_09950).
Orotidine 5'-phosphate => UMP. Orotidine 5'-phosphate <=> UMP + CO2 (R00965, EC 4.1.1.23). Catalysed by orotidine-5'-phosphate decarboxylase: pyrF (AAIA72_00870).
Uracil => UMP. UMP + Diphosphate <=> Uracil + 5-Phospho-alpha-D-ribose 1-diphosphate (R00966, EC 2.4.2.9). Catalysed by uracil phosphoribosyltransferase: upp (AAIA72_03805); pyrimidine operon attenuation protein / uracil phosphoribosyltransferase: pyrR (AAIA72_13170).
UMP => Uridine. UMP + H2O <=> Uridine + Orthophosphate (R00963, EC 3.1.3.5). Catalysed by 5'/3'-nucleotidase: surE (AAIA72_04565).
UMP => Uracil. UMP + H2O <=> Uracil + D-Ribose 5-phosphate (R12955, EC 3.2.2.10). Catalysed by pyrimidine/purine-5'-nucleotide nucleosidase: ppnN (AAIA72_09165).
dUMP => dUDP. ATP + dUMP <=> ADP + dUDP (R02098, EC 2.7.4.9). Catalysed by dTMP kinase: tmk.
dUMP => Deoxyuridine. dUMP + H2O <=> Deoxyuridine + Orthophosphate (R02102, EC 3.1.3.5, 3.1.3.89). Catalysed by 5'/3'-nucleotidase: surE; 5'-deoxynucleotidase: yfbR (AAIA72_04195).
Deoxyuridine <=> Uracil. Deoxyuridine + Orthophosphate <=> Uracil + 2-Deoxy-D-ribose 1-phosphate (R02484, EC 2.4.2.4). Catalysed by thymidine phosphorylase: deoA (AAIA72_03790).
dTMP => Thymidine. dTMP + H2O <=> Thymidine + Orthophosphate (R01569, EC 3.1.3.5, 3.1.3.89). Catalysed by 5'/3'-nucleotidase: surE; 5'-deoxynucleotidase: yfbR.
dTMP => Thymine. dTMP + H2O <=> Thymine + 2-Deoxy-D-ribose 1-phosphate (R12956, EC 3.2.2.10). Catalysed by pyrimidine/purine-5'-nucleotide nucleosidase: ppnN.
Thymidine <=> Thymine + 2-Deoxy-D-ribose 1-phosphate. Thymidine + Orthophosphate <=> Thymine + 2-Deoxy-D-ribose 1-phosphate (R01570, EC 2.4.2.4). Catalysed by thymidine phosphorylase: deoA.
dTTP => dTMP. dTTP + H2O <=> dTMP + Diphosphate (R11323, EC 3.6.1.9). Catalysed by nucleoside triphosphate diphosphatase: mazG (AAIA72_07520).
UTP => UMP. UTP + H2O <=> UMP + Diphosphate (R00662, EC 3.6.1.9). Catalysed by nucleoside triphosphate diphosphatase: mazG.
CTP => CMP. CTP + H2O <=> CMP + Diphosphate (R00515, EC 3.6.1.9). Catalysed by nucleoside triphosphate diphosphatase: mazG.
CMP => Cytosine. CMP + H2O <=> Cytosine + D-Ribose 5-phosphate (R00510, EC 3.2.2.10). Catalysed by pyrimidine/purine-5'-nucleotide nucleosidase: ppnN.
CMP => Cytidine. CMP + H2O <=> Cytidine + Orthophosphate (R00511, EC 3.1.3.5). Catalysed by 5'/3'-nucleotidase: surE.
CMP <=> CDP. ATP + CMP <=> ADP + CDP (R00512, EC 2.7.4.25). Catalysed by CMP/dCMP kinase: cmk (AAIA72_00845).
dCDP <=> dCTP. ATP + dCDP <=> ADP + dCTP (R02326, EC 2.7.4.6). Catalysed by nucleoside-diphosphate kinase: ndk.
dCMP => Deoxycytidine. dCMP + H2O <=> Deoxycytidine + Orthophosphate (R01664, EC 3.1.3.5, 3.1.3.89). Catalysed by 5'/3'-nucleotidase: surE; 5'-deoxynucleotidase: yfbR.
dCMP <=> dCDP. ATP + dCMP <=> ADP + dCDP (R01665, EC 2.7.4.25). Catalysed by CMP/dCMP kinase: cmk.
2'-Deoxy-5-hydroxymethylcytidine-5'-diphosphate => 2'-Deoxy-5-hydroxymethylcytidine-5'-triphosphate. 2'-Deoxy-5-hydroxymethylcytidine-5'-diphosphate + ATP <=> 2'-Deoxy-5-hydroxymethylcytidine-5'-triphosphate + ADP (R00139, EC 2.7.4.6). Catalysed by nucleoside-diphosphate kinase: ndk.
Deoxycytidine => Deoxyuridine. Deoxycytidine + H2O <=> Deoxyuridine + Ammonia (R02485, EC 3.5.4.5). Catalysed by cytidine deaminase: cdd (AAIA72_03780).
dCTP => dUTP. dCTP + H2O <=> dUTP + Ammonia (R02325, EC 3.5.4.13). Catalysed by dCTP deaminase: dcd (AAIA72_06440).
Cytidine => Uridine. Cytidine + H2O <=> Uridine + Ammonia (R01878, EC 3.5.4.5). Catalysed by cytidine deaminase: cdd.
3'-UMP => Uridine. 3'-UMP + H2O <=> Uridine + Orthophosphate (R01877, EC 3.1.3.6). Catalysed by 5'/3'-nucleotidase: surE.
3'-CMP => Cytidine. 3'-CMP + H2O <=> Cytidine + Orthophosphate (R02370, EC 3.1.3.6). Catalysed by 5'/3'-nucleotidase: surE.

Modules complete in this genome
Pyrimidine deoxyribonucleotide biosynthesis, UDP => dTTP (M00938)
